Polypeptide chain elongation in Tetrabaena socialis

Class: Protein biosynthesis. Proteins placed by automatic annotation (unreviewed entries).

Member. Genes: TSOC_010598 (A0A2J7ZSW8), TSOC_003370 (A0A2J8ABR4)
  ATP + H2O = ADP + phosphate + H(+) [RHEA:13065]
Other members. Genes: TSOC_010718 (A0A2J7ZSJ6), TSOC_002192 (A0A2J8AEQ4)
